A KEGG organism pathway
Organism: Mytilus californianus (California mussel) (Eukaryotes > Animals > other Protostomes > Mollusks)
The steps and any description are KEGG's general ones. This genome's genes are matched to them by orthology.

[Reactions]
  Globotriaosylceramide => Lactosylceramide. H2O + Globotriaosylceramide <=> D-Galactose + Lactosylceramide (R05961, EC 3.2.1.22). Catalysed by alpha-galactosidase: 127719467.
  Globoside => Globotriaosylceramide. H2O + Globoside <=> N-Acetyl-D-galactosamine + Globotriaosylceramide (R05963, EC 3.2.1.52). Catalysed by hexosaminidase: 127728907, 127734468, 127734820.
  Forssman antigen => Globoside. H2O + Forssman antigen <=> N-Acetyl-D-galactosamine + Globoside (R05966, EC 3.2.1.49). Catalysed by alpha-N-acetylgalactosaminidase: 127714304, 127716492, 127726257, 127732872.

This pathway is Glycosphingolipid biosynthesis - globo and isoglobo series - Mytilus californianus (California mussel).
KEGG pathway mcaf00603
Class: Metabolism > Glycan biosynthesis and metabolism
